Organism: Cupriavidus cauae. Proteins placed by automatic annotation (unreviewed entries).

Sub-pathway: dimethylallyl diphosphate from (2E)-4-hydroxy-3-methylbutenyl diphosphate
Step 1 of 1: 4-hydroxy-3-methylbut-2-enyl diphosphate reductase (EC 1.17.7.4). Genes: ispH (F1599_13570, A0A5M8AGJ6), ispH (F1599_13010, A0A5M8ASL8)
  isopentenyl diphosphate + 2 oxidized [2Fe-2S]-[ferredoxin] + H2O = (2E)-4-hydroxy-3-methylbut-2-enyl diphosphate + 2 reduced [2Fe-2S]-[ferredoxin] + 2 H(+) [RHEA:24488]
  dimethylallyl diphosphate + 2 oxidized [2Fe-2S]-[ferredoxin] + H2O = (2E)-4-hydroxy-3-methylbut-2-enyl diphosphate + 2 reduced [2Fe-2S]-[ferredoxin] + 2 H(+) [RHEA:24825]

Pathway: dimethylallyl diphosphate biosynthesis (isoprenoid biosynthesis) in Cupriavidus cauae.
